EMBL GEMs Glycomyces harbinensis CGMCC 4 3516: Cysteine Metabolism
Organism: Glycomyces harbinensis CGMCC 4 3516
8 reactions and 16 genes.
The model file names no subsystems; reactions are grouped by the subsystem or pathway that their identifiers have in BiGG, VMH, KEGG or MetaCyc, so a group may be only a fragment of its pathway.

- Cys-Gly + H2O -> L-Cysteine + Glycine in the cytosol. Alanyl aminopeptidase (cys-gly) (EC 3.4.13.18), encoded by WP_091029544.1 or WP_091029787.1.
- L-Cysteine + H2O -> Hydrogen sulfide + Ammonium + Pyruvate in the cytosol. Cysteine Desulfhydrase (EC 4.4.1.8), encoded by WP_091027121.1 or WP_091040509.1.
- O-Acetyl-L-serine + Hydrogen sulfide -> Acetate + L-Cysteine + H+ in the cytosol. Cysteine synthase (EC 2.5.1.65), encoded by WP_091031858.1 or WP_091040063.1.
- ATP + GTP + H2O + Sulfate -> Adenosine 5'-phosphosulfate + GDP + Phosphate + Diphosphate in the cytosol. Sulfate adenyltransferase (EC 2.7.7.4), encoded by WP_091039813.1 or (WP_091030770.1 and WP_091030774.1).
- Adenosine 5'-phosphosulfate + ATP -> ADP + H+ + 3'-Phosphoadenylyl sulfate in the cytosol. Adenylyl-sulfate kinase (EC 2.7.1.25), encoded by WP_091030434.1 or WP_091030450.1 or (WP_091030770.1 and WP_091030774.1).
- 3'-Phosphoadenylyl sulfate + Reduced thioredoxin -> 2 H+ + Adenosine 3',5'-bisphosphate + Sulfite + Oxidized thioredoxin in the cytosol. Phosphoadenylyl-sulfate reductase (thioredoxin) (EC 1.8.4.8), encoded by WP_091033254.1 or WP_091040127.1 or WP_091040321.1.
- H2O + Adenosine 3',5'-bisphosphate -> AMP + Phosphate in the cytosol. 3',5'-bisphosphate nucleotidase (EC 3.1.3.7), encoded by WP_091030767.1.
- Acetyl-CoA + L-Serine <-> O-Acetyl-L-serine + CoA in the cytosol. Serine O-acetyltransferase (EC 2.3.1.30), encoded by WP_091034325.1.

Genes: WP_091030434.1, WP_091030450.1, WP_091030770.1, WP_091030774.1, WP_091029544.1, WP_091029787.1, WP_091030767.1, WP_091027121.1, WP_091040509.1, WP_091031858.1, WP_091040063.1, WP_091033254.1, WP_091040127.1, WP_091040321.1, WP_091039813.1, WP_091034325.1